# Glyoxylate and dicarboxylate metabolism - Spiroplasma diminutum
KEGG pathway sdi00630
Organism: Spiroplasma diminutum (Prokaryotes > Bacteria > Mycoplasmatota > Spiroplasma)
Projected from a reference pathway through KEGG orthologs, so not all of it need apply to this organism.
Class: Metabolism > Carbohydrate metabolism

## Reactions
Glycine => L-Serine. 5,10-Methylenetetrahydrofolate + Glycine + H2O <=> Tetrahydrofolate + L-Serine (R00945, EC 2.1.2.1). Catalysed by glycine hydroxymethyltransferase: glyA (SDIMI_v3c04800).
Glycine => Ammonia. Glycine + Tetrahydrofolate + NAD+ <=> 5,10-Methylenetetrahydrofolate + Ammonia + CO2 + NADH + H+ (R01221, EC 1.4.1.27). Catalysed by dihydrolipoyl dehydrogenase: pdhD (SDIMI_v3c07890).
